# Viral life cycle - HIV-1 - Helicobacter hepaticus
KEGG pathway hhe03250
Organism: Helicobacter hepaticus (Prokaryotes > Bacteria > Campylobacterota > Helicobacter)
Derived from the reference map by orthology, which does not show that the pathway is active here.
Class: Genetic Information Processing > Information processing in viruses

Genes:
* ppiA (HH_1615): peptidyl-prolyl cis-trans isomerase (rotamase) [K03767; EC 5.2.1.8]
